Organism: Phyllobacterium zundukense. Proteins placed by automatic annotation (unreviewed entries).

Member: trehalose-phosphatase (EC 3.1.3.12). Genes: B5P45_20810 (A0A2N9VTR9)
  alpha,alpha-trehalose 6-phosphate + H2O = alpha,alpha-trehalose + phosphate [RHEA:23420]

Pathway: trehalose biosynthesis (glycan biosynthesis) in Phyllobacterium zundukense.
